Organism: Longimycelium tulufanense. Proteins placed by automatic annotation (unreviewed entries).

Member: pyridoxal 5'-phosphate synthase (glutamine hydrolyzing) (EC 4.3.3.6). Genes: pdxS (GCM10012275_48400, A0A8J3CIG2)
  aldehydo-D-ribose 5-phosphate + D-glyceraldehyde 3-phosphate + L-glutamine = pyridoxal 5'-phosphate + L-glutamate + phosphate + 3 H2O + H(+) [RHEA:31507]
Member: pyridoxal 5'-phosphate synthase (glutamine hydrolyzing) (EC 4.3.3.6); glutaminase (EC 3.5.1.2). Genes: pdxT (GCM10012275_48480, A0A8J3CIL0)
  aldehydo-D-ribose 5-phosphate + D-glyceraldehyde 3-phosphate + L-glutamine = pyridoxal 5'-phosphate + L-glutamate + phosphate + 3 H2O + H(+) [RHEA:31507]
  L-glutamine + H2O = L-glutamate + NH4(+) [RHEA:15889]

Pathway: pyridoxal 5'-phosphate biosynthesis (cofactor biosynthesis) in Longimycelium tulufanense.
